4-aminobutanoate degradation in Fusarium mexicanum

Class: Amino-acid degradation. Proteins placed by automatic annotation (unreviewed entries).

Member: succinate-semialdehyde dehydrogenase (NAD(+)) (EC 1.2.1.24); succinate-semialdehyde dehydrogenase [NAD(P)(+)] (EC 1.2.1.16); succinate-semialdehyde dehydrogenase (NADP(+)) (EC 1.2.1.79). Genes: FMEXI_5708 (A0A8H5J025), FMEXI_3631 (A0A8H5N3J8)
  succinate semialdehyde + NAD(+) + H2O = succinate + NADH + 2 H(+) [RHEA:13217]
  succinate semialdehyde + NADP(+) + H2O = succinate + NADPH + 2 H(+) [RHEA:13213]
